Tricarboxylic acid cycle in Photobacterium jeanii

Class: Carbohydrate metabolism. Proteins placed by automatic annotation (unreviewed entries).

Sub-pathway: isocitrate from oxaloacetate
Step 1 of 2: citrate synthase (unknown stereospecificity) (EC 2.3.3.16); citrate (Si)-synthase (EC 2.3.3.1). Genes: gltA (A3K86_06340, A0A178KPA4)
  oxaloacetate + acetyl-CoA + H2O = citrate + CoA + H(+) [RHEA:16845]
Step 1 of 2: citrate synthase (unknown stereospecificity) (EC 2.3.3.16); citrate (Si)-synthase (EC 2.3.3.1); 2-methylcitrate synthase (EC 2.3.3.5). Genes: A3K86_02435 (A0A178KL04)
  oxaloacetate + acetyl-CoA + H2O = citrate + CoA + H(+) [RHEA:16845]
  propanoyl-CoA + oxaloacetate + H2O = (2S,3S)-2-methylcitrate + CoA + H(+) [RHEA:23780]
Step 2 of 2: aconitate hydratase (EC 4.2.1.3); 2-methylisocitrate dehydratase (EC 4.2.1.99). Genes: A3K86_10550 (A0A178KHX5)
  citrate = D-threo-isocitrate [RHEA:10336]
  (2S,3R)-3-hydroxybutane-1,2,3-tricarboxylate = 2-methyl-cis-aconitate + H2O [RHEA:17941]

Sub-pathway: succinate from succinyl-CoA (ligase route)
Step 1 of 1: succinate--CoA ligase (ADP-forming) (EC 6.2.1.5); succinate--CoA ligase (GDP-forming) (EC 6.2.1.4). Genes: sucC (A3K86_06305, A0A178KN06), sucD (A3K86_06300, A0A178KNE4)
  succinate + ATP + CoA = succinyl-CoA + ADP + phosphate [RHEA:17661]
  GTP + succinate + CoA = succinyl-CoA + GDP + phosphate [RHEA:22120]

Sub-pathway: fumarate from succinate (eukaryal route)
Step 1 of 1: succinate dehydrogenase (EC 1.3.5.1). Genes: sdhA (A3K86_06325, A0A178KMS9)
  a quinone + succinate = fumarate + a quinol [RHEA:40523]

Sub-pathway: (S)-malate from fumarate
Step 1 of 1: fumarate hydratase (EC 4.2.1.2). Genes: aspA (A3K86_15740, A0A178K814)
  (S)-malate = fumarate + H2O [RHEA:12460]

Not placed at a step:
Other members. Genes: sdhD (A3K86_06330, A0A178KMN2)
